A KEGG organism pathway
Organism: Microbacterium foliorum (Prokaryotes > Bacteria > Actinomycetota > Microbacterium)
The steps and any description are KEGG's general ones. This genome's genes are matched to them by orthology.

Genes
* DXT68_06385: uracil-DNA glycosylase [K03648; EC 3.2.2.27]
* DXT68_06805: A/G-specific adenine glycosylase [K03575; EC 3.2.2.31]
* DXT68_16040: DNA-3-methyladenine glycosylase [K03652; EC 3.2.2.21]
* DXT68_05185: Fpg/Nei family DNA glycosylase [K10563; EC 3.2.2.23, 4.2.99.18]
* DXT68_07480: bifunctional DNA-formamidopyrimidine glycosylase/DNA-(apurinic or apyrimidinic site) lyase [K10563; EC 3.2.2.23, 4.2.99.18]
* DXT68_13645: Fpg/Nei family DNA glycosylase [K05522; EC 3.2.2.-, 4.2.99.18]
* DXT68_07905: Fpg/Nei family DNA glycosylase [K05522; EC 3.2.2.-, 4.2.99.18]
* DXT68_04635: DNA-3-methyladenine glycosylase 2 family protein [K13529; EC 3.2.2.21]
* tag (DXT68_02435): DNA-3-methyladenine glycosylase I [K01246; EC 3.2.2.20]
* DXT68_11515: exodeoxyribonuclease III [K01142; EC 3.1.11.2]
* xth (DXT68_15415): exodeoxyribonuclease III [K01142; EC 3.1.11.2]
* DXT68_04270: endonuclease/exonuclease/phosphatase family protein [K01142; EC 3.1.11.2]
* DXT68_08275: DNA polymerase I [K02335; EC 2.7.7.7]
* DXT68_07750: NAD-dependent DNA ligase LigA [K01972; EC 6.5.1.2]

This pathway is Base excision repair - Microbacterium foliorum.
KEGG pathway mfol03410
Class: Genetic Information Processing > Replication and repair

Base excision repair (BER) is the predominant DNA damage repair pathway for the processing of small base lesions, derived from oxidation and alkylation damages. BER is normally defined as DNA repair initiated by lesion-specific DNA glycosylases and completed by either of the two sub-pathways: short-patch BER where only one nucleotide is replaced and long-patch BER where 2-13 nucleotides are replaced. Each sub-pathway of BER relies on the formation of protein complexes that assemble at the site of the DNA lesion and facilitate repair in a coordinated fashion. This process of complex formation appears to provide an increase in specificity and efficiency to the BER pathway, thereby facilitating the maintenance of genome integrity by preventing the accumulation of highly toxic repair intermediates.
